# Nicotinate and nicotinamide metabolism - Corynebacterium geronticis
KEGG pathway cgk00760
Organism: Corynebacterium geronticis (Prokaryotes > Bacteria > Actinomycetota > Corynebacterium)
The steps and any description are KEGG's general ones. This genome's genes are matched to them by orthology.
Class: Metabolism > Metabolism of cofactors and vitamins

Reactions
- Nicotinate D-ribonucleotide <=> Deamino-NAD+. ATP + Nicotinate D-ribonucleotide <=> Diphosphate + Deamino-NAD+ (R03005, EC 2.7.7.18). Catalysed by nicotinate-nucleotide adenylyltransferase: nadD (CGERO_08190).
- Deamino-NAD+ => NAD+. ATP + Deamino-NAD+ + Ammonia <=> AMP + Diphosphate + NAD+ (R00189, EC 6.3.1.5). Catalysed by NAD+ synthase: nadE (CGERO_08595).
- Succinate semialdehyde => Succinate. Succinate semialdehyde + NAD+ + H2O <=> Succinate + NADH + H+ (R00713, EC 1.2.1.16). Catalysed by succinate-semialdehyde dehydrogenase / glutarate-semialdehyde dehydrogenase: gabD1 (CGERO_03090), gabD2 (CGERO_07655), gabD3 (CGERO_09440), gabD4 (CGERO_09445).
- Succinate semialdehyde => Succinate. Succinate semialdehyde + NADP+ + H2O <=> Succinate + NADPH + H+ (R00714, EC 1.2.1.16, 1.2.1.79). Catalysed by succinate-semialdehyde dehydrogenase / glutarate-semialdehyde dehydrogenase: gabD1, gabD2, gabD3, gabD4.
- Nicotinate D-ribonucleotide <=> Nicotinate. Nicotinate D-ribonucleotide + Diphosphate + ADP + Orthophosphate <=> Nicotinate + 5-Phospho-alpha-D-ribose 1-diphosphate + ATP + H2O + H+ (R01724, EC 6.3.4.21). Catalysed by nicotinate phosphoribosyltransferase: pncB1 (CGERO_08540).
- Nicotinate D-ribonucleotide => Nicotinate D-ribonucleoside. Nicotinate D-ribonucleotide + H2O <=> Nicotinate D-ribonucleoside + Orthophosphate (R03346, EC 3.1.3.5). Catalysed by 5'-nucleotidase: nagD (CGERO_07790).
- Deamino-NAD+ => Nicotinate D-ribonucleotide. Deamino-NAD+ + H2O <=> AMP + Nicotinate D-ribonucleotide (R03004, EC 3.6.1.22). Catalysed by NAD+ diphosphatase: nudC (CGERO_02855).
- Nicotinamide => Nicotinate. Nicotinamide + H2O <=> Nicotinate + Ammonia (R01268, EC 3.5.1.19). Catalysed by nicotinamidase/pyrazinamidase: CGERO_08445.
- NAD+ => Nicotinamide D-ribonucleotide. NAD+ + H2O <=> AMP + Nicotinamide D-ribonucleotide (R00103, EC 3.6.1.22). Catalysed by NAD+ diphosphatase: nudC.
- Nicotinamide D-ribonucleotide <=> NAD+. ATP + Nicotinamide D-ribonucleotide <=> Diphosphate + NAD+ (R00137, EC 2.7.7.18). Catalysed by nicotinate-nucleotide adenylyltransferase: nadD.
- NAD+ => NADP+. ATP + NAD+ <=> ADP + NADP+ (R00104, EC 2.7.1.23). Catalysed by NAD+ kinase: ppnK (CGERO_05230).
- Nicotinamide D-ribonucleotide => Nicotinate D-ribonucleotide. Nicotinamide D-ribonucleotide + H2O <=> Nicotinate D-ribonucleotide + Ammonia (R02322, EC 3.5.1.42). Catalysed by nicotinamide-nucleotide amidase: cinA (CGERO_06580).
- Nicotinamide D-ribonucleotide => Nicotinamide-beta-riboside. Nicotinamide D-ribonucleotide + H2O <=> Nicotinamide-beta-riboside + Orthophosphate (R02323, EC 3.1.3.5). Catalysed by 5'-nucleotidase: nagD.
